MapMan bin: Photosynthesis > calvin cycle > ribulose-1,5-bisphosphat carboxylase/oxygenase (RuBisCo) activity > RuBisCo regulation > rbcL-mRNA stability factor (MRL1)
Species: Brassica rapa
Database: MapMan bin assignment (PLAZA 5.0)
Identifier: 1.2.1.3.5
Parent bin: Photosynthesis > calvin cycle > ribulose-1,5-bisphosphat carboxylase/oxygenase (RuBisCo) activity > RuBisCo regulation

Genes assigned to this bin (1):
- BraA01t00353Z
